# Protein biosynthesis > organelle machinery > mitochondrial ribosome > large ribosomal subunit proteome > component mtRPL6

Organism: Carica papaya
Source: MapMan bin assignment (PLAZA 5.0)

Genes assigned to this bin (1):
- Cpa.g.sc903.1

Identifier: 17.7.1.1.7
Parent bin: Protein biosynthesis > organelle machinery > mitochondrial ribosome > large ribosomal subunit proteome
